Crown root development

Organism: Quercus lobata
Source: Plant Reactome R-QLO-9030680

Inferred computationally, by protein orthology, from the curated rice pathway; names of forms and residue numbers follow that pathway's proteins.

Parent pathway: Root structure development

Steps (the source gives no order; links and order are inferred where one step's product is used by another):

Step 1: Expression of CRL6
Outputs: QL11p013542
Location: nucleoplasm
Leads to: step 2

Step 2: Expression of IAA6
Outputs: LOC115991588
Location: nucleoplasm
Activators (+): QL11p013542

Step 3: Expression of FSM
Outputs: Homologues of FSM
Location: nucleoplasm
Where:
  Homologues of FSM = any of LOC115991993, LOC115991984, QL01p051710

Genes (5): LOC115991588, LOC115991984, LOC115991993, QL01p051710, QL11p013542